One subsystem of EMBL GEMs Fictibacillus macauensis ZFHKF 1, a genome-scale metabolic model of Fictibacillus macauensis ZFHKF 1: 19 reactions and 17 genes.
The model file names no subsystems; reactions are grouped by the subsystem or pathway that their identifiers have in BiGG, VMH, KEGG or MetaCyc, so a group may be only a fragment of its pathway.

1. Tetrahydrodipicolinate acetyltransferase, EC 2.3.1.-, 2.3.1.89
   Acetyl-CoA + H2O + 2,3,4,5-Tetrahydrodipicolinate -> CoA + N Acetyl L 2 amino 6 oxopimelate  (cytosol)
   Genes: WP_007202678.1

2. Acetyl L L diaminopimelate aminotransferase
   L-Glutamate + N Acetyl L 2 amino 6 oxopimelate -> 2-Oxoglutarate + N6 Acetyl LL 2 6 diaminopimelate  (cytosol)
   Genes: WP_007201047.1

3. N6 acetyl LL 2 6 diaminoheptanedioate amidohydrolase
   H2O + N6 Acetyl LL 2 6 diaminopimelate <-> LL-2,6-Diaminoheptanedioate + Acetate  (cytosol)
   Genes: WP_007202677.1

4. Ornithine transaminase, EC 2.6.1.13
   2-Oxoglutarate + L Ornithine -> L-Glutamate + L-Glutamate 5-semialdehyde  (cytosol)
   Genes: WP_007202977.1

5. Histidinol phosphate transaminase, EC 2.6.1.9
   L-Glutamate + 3-(Imidazol-4-yl)-2-oxopropyl phosphate -> 2-Oxoglutarate + H+ + L-Histidinol phosphate  (cytosol)
   Genes: WP_007200527.1 or WP_007200793.1

6. Arginase, EC 3.5.3.1
   L-Arginine + H2O -> Urea + L Ornithine  (cytosol)
   Genes: WP_007200160.1

7. Dihydroxy acid dehydratase  2 3 dihydroxy 3 methylpentanoate
   (R)-2,3-Dihydroxy-3-methylpentanoate -> H2O + R 2 Oxo 3 methylpentanoate  (cytosol)
   Genes: WP_007202395.1

8. Isoleucine dehydrogenase, EC 1.4.1.20, 1.4.1.9
   H2O + L-Isoleucine + NAD+ <-> H+ + NADH + Ammonium + R 2 Oxo 3 methylpentanoate  (cytosol)
   Genes: WP_007200304.1

9. 3 hydroxyisobutyrate dehydrogenase
   NAD+ + 3-Hydroxy-2-methylpropanoate -> H+ + NADH + 2R 2 Methyl 3 oxopropanoate  (cytosol)

10. Imidazole glycerol 3 phosphate synthase, EC 2.4.2.-, 4.1.3.-, 4.3.2.
   L-Glutamine + 5-[(5-phospho-1-deoxyribulos-1-ylamino)methylideneamino]-1-(5-phosphoribosyl)imidazole-4-carboxamide -> 5-Amino-1-(5-Phospho-D-ribosyl)imidazole-4-carboxamide + D-erythro-1-(Imidazol-4-yl)glycerol 3-phosphate + L-Glutamate + 2 H+  (cytosol)
   Genes: WP_007200529.1

11. Imidazoleglycerol phosphate dehydratase, EC 4.2.1.19
   D-erythro-1-(Imidazol-4-yl)glycerol 3-phosphate + H+ -> H2O + 3-(Imidazol-4-yl)-2-oxopropyl phosphate  (cytosol)
   Genes: WP_007200526.1

12. Imidazolonepropionase, EC 3.5.2, 3.5.2.7
   H2O + 4-Imidazolone-5-propanoate -> N-Formimidoyl-L-glutamate  (cytosol)
   Genes: WP_007201711.1

13. L methionine R oxide reductase  trdrd
   Reduced thioredoxin + L methionine R oxide -> H2O + L-Methionine + Oxidized thioredoxin  (cytosol)

14. L methionine S oxide reductase  H2O2
   Hydrogen peroxide + L-Methionine -> H2O + L Methionine S oxide  (cytosol)
   Genes: WP_007203879.1

15. L methionine S oxide reductase  trdrd, EC 1.8.4.13, 1.8.4.14
   Reduced thioredoxin + L Methionine S oxide -> H2O + L-Methionine + Oxidized thioredoxin  (cytosol)
   Genes: WP_007203879.1

16. Methylmalonate semialdehyde dehydrogenase  acylating
   CoA + NAD+ + S Methylmalonate semialdehyde -> CO2 + NADH + Propanoyl-CoA  (cytosol)
   Genes: WP_007200857.1

17. Phosphoribosyl AMP cyclohydrolase, EC 3.5.4.19
   H+ + H2O + 1-(5-Phosphoribosyl)-AMP -> 1-(5-Phosphoribosyl)-5-[(5-phosphoribosylamino)methylideneamino]imidazole-4-carboxamide  (cytosol)
   Genes: WP_007200530.1

18. O succinylhomoserine lyase  methanethiol, EC 4.2.99.9
   O-Succinyl-L-homoserine + Methanethiol -> H+ + L-Methionine + Succinate  (cytosol)
   Genes: WP_007203182.1

19. Tryptophanase  L cysteine, EC 4.4.1.1, 4.4.1.28, 4.4.1.8
   L-Cysteine + H2O -> H+ + Hydrogen sulfide + Ammonium + Pyruvate  (cytosol)
   Genes: WP_007202293.1

Subsystem: Amino acids and related molecules